# Carbon fixation pathways in prokaryotes - Pseudorhodoplanes sinuspersici
KEGG pathway psin00720
Organism: Pseudorhodoplanes sinuspersici (Prokaryotes > Bacteria > Alphaproteobacteria > Pseudorhodoplanes)
The steps and any description are KEGG's general ones. This genome's genes are matched to them by orthology.
Class: Metabolism > Energy metabolism

Phosphate acetyltransferase-acetate kinase pathway, acetyl-CoA => acetate (module M00579, complete in this genome):
1) Acetyl-CoA <=> Acetyl phosphate. Acetyl-CoA + Orthophosphate <=> CoA + Acetyl phosphate (R00230, EC 2.3.1.8). Catalysed by phosphate acetyltransferase: CAK95_16755.
2) Acetyl phosphate <=> Acetate. ATP + Acetate <=> ADP + Acetyl phosphate (R00315, EC 2.7.2.1). Catalysed by acetate kinase: CAK95_16750.

Reductive citrate cycle (Arnon-Buchanan cycle) (module M00173, partly present):
1) Acetyl-CoA => Pyruvate. 2 Reduced ferredoxin + Acetyl-CoA + CO2 + 2 H+ <=> 2 Oxidized ferredoxin + Pyruvate + CoA (R01196, EC 1.2.7.11). Catalysed by 2-oxoglutarate/2-oxoacid ferredoxin oxidoreductase subunit alpha: CAK95_21470; 2-oxoglutarate/2-oxoacid ferredoxin oxidoreductase subunit beta: CAK95_21465.
2) Pyruvate => Phosphoenolpyruvate. ATP + Pyruvate + Orthophosphate <=> AMP + Phosphoenolpyruvate + Diphosphate (R00206, EC 2.7.9.1). Catalysed by pyruvate, orthophosphate dikinase: CAK95_00505.
3) Phosphoenolpyruvate => Oxaloacetate. Orthophosphate + Oxaloacetate <=> H2O + Phosphoenolpyruvate + CO2 (R00345, EC 4.1.1.31). Catalysed by phosphoenolpyruvate carboxylase: CAK95_02805.
4) Oxaloacetate => (S)-Malate. (S)-Malate + NAD+ <=> Oxaloacetate + NADH + H+ (R00342, EC 1.1.1.37). Catalysed by malate dehydrogenase: CAK95_07480.
5) (S)-Malate <=> Fumarate. (S)-Malate <=> Fumarate + H2O (R01082, EC 4.2.1.2). Catalysed by fumarate hydratase, class I: CAK95_18400; fumarate hydratase, class II: CAK95_14550.
6) Fumarate <=> Succinate. Quinone + Succinate <=> Hydroquinone + Fumarate (R02164, EC 1.3.5.1). Catalysed by succinate dehydrogenase flavoprotein subunit: CAK95_07825, CAK95_26700; succinate dehydrogenase iron-sulfur subunit: CAK95_07835, CAK95_26695; succinate dehydrogenase cytochrome b subunit: CAK95_07815; succinate dehydrogenase membrane anchor subunit: CAK95_07820.
7) Succinate => Succinyl-CoA. ATP + Succinate + CoA <=> ADP + Orthophosphate + Succinyl-CoA (R00405, EC 6.2.1.5). Catalysed by succinyl-CoA synthetase alpha subunit: CAK95_07465, CAK95_09375; succinyl-CoA synthetase beta subunit: CAK95_07475, CAK95_09380.
8) Succinyl-CoA => 2-Oxoglutarate. 2 Reduced ferredoxin + Succinyl-CoA + CO2 + 2 H+ <=> 2 Oxidized ferredoxin + 2-Oxoglutarate + CoA (R01197, EC 1.2.7.11, 1.2.7.3). Catalysed by 2-oxoglutarate/2-oxoacid ferredoxin oxidoreductase subunit alpha: CAK95_21470; 2-oxoglutarate/2-oxoacid ferredoxin oxidoreductase subunit beta: CAK95_21465.
9) 2-Oxoglutarate => Isocitrate. Isocitrate + NADP+ <=> 2-Oxoglutarate + CO2 + NADPH + H+ (R00267, EC 1.1.1.42). Catalysed by isocitrate dehydrogenase: CAK95_26515, CAK95_26535.
10) Isocitrate => cis-Aconitate. Isocitrate <=> cis-Aconitate + H2O (R01900, EC 4.2.1.3). Catalysed by aconitate hydratase: CAK95_07545.
11) cis-Aconitate => Citrate. Citrate <=> cis-Aconitate + H2O (R01325, EC 4.2.1.3). Catalysed by aconitate hydratase: CAK95_07545.
12) Citrate => (3S)-Citryl-CoA. Reaction R01322. No gene is listed for this step.
13) (3S)-Citryl-CoA => Oxaloacetate + Acetyl-CoA. Reaction R00354. No gene is listed for this step.

Further reactions:
Acetyl-CoA => Malonyl-CoA. ATP + Acetyl-CoA + HCO3- <=> ADP + Orthophosphate + Malonyl-CoA (R00742, EC 6.4.1.2). Catalysed by acetyl-CoA carboxylase, biotin carboxylase subunit: CAK95_25215; acetyl-CoA carboxylase carboxyl transferase subunit alpha: CAK95_10465; acetyl-CoA carboxylase carboxyl transferase subunit beta: CAK95_10970; acetyl-CoA carboxylase biotin carboxyl carrier protein: CAK95_25210.
(S)-Methylmalonyl-CoA => (R)-Methylmalonyl-CoA. (R)-Methylmalonyl-CoA <=> (S)-Methylmalonyl-CoA (R02765, EC 5.1.99.1). Catalysed by methylmalonyl-CoA/ethylmalonyl-CoA epimerase: CAK95_22875.
(R)-Methylmalonyl-CoA <=> Succinyl-CoA (R00833, EC 5.4.99.2). Catalysed by methylmalonyl-CoA mutase: CAK95_18695, CAK95_18710.
L-Malyl-CoA <=> Acetyl-CoA + Glyoxylate (R00473, EC 4.1.3.24). Catalysed by malyl-CoA/(S)-citramalyl-CoA lyase: CAK95_23545.
Propanoyl-CoA => L-erythro-3-Methylmalyl-CoA. Propanoyl-CoA + Glyoxylate <=> L-erythro-3-Methylmalyl-CoA (R00934, EC 4.1.3.24). Catalysed by malyl-CoA/(S)-citramalyl-CoA lyase: CAK95_23545.
L-erythro-3-Methylmalyl-CoA => 2-Methylfumaryl-CoA. L-erythro-3-Methylmalyl-CoA <=> 2-Methylfumaryl-CoA + H2O (R05076, EC 4.2.1.148). Catalysed by 2-methylfumaryl-CoA hydratase: CAK95_07805.
(3S)-Citramalyl-CoA <=> Acetyl-CoA + Pyruvate (R00237, EC 4.1.3.25). Catalysed by malyl-CoA/(S)-citramalyl-CoA lyase: CAK95_23545.
Acetoacetyl-CoA => Acetyl-CoA. 2 Acetyl-CoA <=> CoA + Acetoacetyl-CoA (R00238, EC 2.3.1.9). Catalysed by acetyl-CoA C-acetyltransferase: CAK95_05580, CAK95_06180, CAK95_10325, CAK95_11490, CAK95_26160.
Formate + Tetrahydrofolate => 10-Formyltetrahydrofolate. Tetrahydrofolate + Formate + ATP <=> ADP + Orthophosphate + 10-Formyltetrahydrofolate (R00943, EC 6.3.4.3). Catalysed by formate--tetrahydrofolate ligase: CAK95_12745.
10-Formyltetrahydrofolate => 5,10-Methenyltetrahydrofolate. 5,10-Methenyltetrahydrofolate + H2O <=> 10-Formyltetrahydrofolate + H+ (R01655, EC 3.5.4.9). Catalysed by methylenetetrahydrofolate dehydrogenase (NADP+) / methenyltetrahydrofolate cyclohydrolase: CAK95_08660, CAK95_28505.
5,10-Methenyltetrahydrofolate => 5,10-Methylenetetrahydrofolate. 5,10-Methylenetetrahydrofolate + NADP+ <=> 5,10-Methenyltetrahydrofolate + NADPH (R01220, EC 1.5.1.5). Catalysed by methylenetetrahydrofolate dehydrogenase (NADP+) / methenyltetrahydrofolate cyclohydrolase: CAK95_08660, CAK95_28505.
5,10-Methylenetetrahydrofolate => 5-Methyltetrahydrofolate. 5-Methyltetrahydrofolate + NAD+ <=> 5,10-Methylenetetrahydrofolate + NADH + H+ (R07168, EC 1.5.1.54). Catalysed by methylenetetrahydrofolate reductase (NADH): CAK95_01845, CAK95_15955, CAK95_28485.
Acetate => Acetyl-CoA. ATP + Acetate + CoA <=> AMP + Diphosphate + Acetyl-CoA (R00235, EC 6.2.1.1). Catalysed by acetyl-CoA synthetase: CAK95_08445.

Modules complete in this genome:
Phosphate acetyltransferase-acetate kinase pathway, acetyl-CoA => acetate (M00579)
